Organism: Zoysia pacifica
Source: PlantRegMap (part 3 of 9)

Genes with the motif in their promoter, continued:
Zpz_sc00278.1.g00390.1.sm.mkhc Zpz_sc00278.1.g00400.1.sm.mkhc Zpz_sc00279.1.g00100.1.sm.mkhc Zpz_sc00279.1.g00180.1.sm.mk Zpz_sc00279.1.g00190.1.sm.mkhc Zpz_sc00279.1.g00350.1.am.mk Zpz_sc00279.1.g00480.1.sm.mkhc Zpz_sc00280.1.g00050.1.am.mk Zpz_sc00281.1.g00260.1.am.mk Zpz_sc00281.1.g00300.1.am.mk Zpz_sc00281.1.g00310.1.am.mk Zpz_sc00281.1.g00330.1.sm.mkhc Zpz_sc00281.1.g00440.1.am.mk Zpz_sc00281.1.g00580.1.am.mk Zpz_sc00281.1.g00590.1.am.mk Zpz_sc00282.1.g00220.1.sm.mkhc Zpz_sc00282.1.g00280.1.es.mkhc Zpz_sc00282.1.g00290.1.sm.mk Zpz_sc00282.1.g00300.1.sm.mkhc Zpz_sc00282.1.g00360.1.sm.mkhc Zpz_sc00282.1.g00430.1.am.mk Zpz_sc00282.1.g00470.1.sm.mkhc Zpz_sc00283.1.g00030.1.am.mk Zpz_sc00283.1.g00130.1.am.mk Zpz_sc00283.1.g00320.1.am.mk
Zpz_sc00284.1.g00040.1.am.mk Zpz_sc00284.1.g00190.1.am.mkhc Zpz_sc00284.1.g00200.1.am.mkhc Zpz_sc00284.1.g00250.1.sm.mkhc Zpz_sc00284.1.g00290.1.am.mk Zpz_sc00285.1.g00070.1.am.mk Zpz_sc00286.1.g00330.1.am.mkhc Zpz_sc00286.1.g00510.1.sm.mkhc Zpz_sc00287.1.g00050.1.am.mkhc Zpz_sc00287.1.g00110.1.am.mk Zpz_sc00287.1.g00180.1.es.mkhc Zpz_sc00287.1.g00200.1.sm.mkhc Zpz_sc00287.1.g00230.1.am.mk Zpz_sc00289.1.g00100.1.am.mk Zpz_sc00289.1.g00140.1.am.mk Zpz_sc00289.1.g00210.1.am.mk Zpz_sc00289.1.g00220.1.am.mk Zpz_sc00289.1.g00250.1.am.mk Zpz_sc00289.1.g00260.1.am.mk Zpz_sc00290.1.g00170.1.sm.mkhc Zpz_sc00290.1.g00220.1.sm.mkhc Zpz_sc00290.1.g00240.1.sm.mkhc Zpz_sc00291.1.g00030.1.am.mk Zpz_sc00291.1.g00040.1.am.mk Zpz_sc00291.1.g00100.1.sm.mk
Zpz_sc00291.1.g00110.1.am.mk Zpz_sc00291.1.g00130.1.am.mk Zpz_sc00291.1.g00140.1.am.mk Zpz_sc00292.1.g00100.1.am.mk Zpz_sc00292.1.g00110.1.sm.mk Zpz_sc00292.1.g00130.1.sm.mk Zpz_sc00292.1.g00260.1.sm.mkhc Zpz_sc00292.1.g00390.1.am.mk Zpz_sc00293.1.g00070.1.sm.mk Zpz_sc00294.1.g00150.1.sm.mkhc Zpz_sc00294.1.g00280.1.am.mk Zpz_sc00294.1.g00420.1.am.mk Zpz_sc00295.1.g00190.1.am.mkhc Zpz_sc00295.1.g00220.1.am.mk Zpz_sc00296.1.g00020.1.sm.mk Zpz_sc00297.1.g00070.1.am.mk Zpz_sc00297.1.g00110.1.am.mk Zpz_sc00297.1.g00150.1.sm.mk Zpz_sc00297.1.g00170.1.sm.mkhc Zpz_sc00298.1.g00110.1.am.mk Zpz_sc00298.1.g00220.1.sm.mkhc Zpz_sc00298.1.g00290.1.am.mk Zpz_sc00298.1.g00380.1.am.mk Zpz_sc00299.1.g00020.1.am.mkhc Zpz_sc00299.1.g00080.1.am.mk
Zpz_sc00299.1.g00100.1.am.mk Zpz_sc00300.1.g00260.1.am.mk Zpz_sc00301.1.g00010.1.am.mk Zpz_sc00301.1.g00030.1.sm.mkhc Zpz_sc00301.1.g00040.1.am.mk Zpz_sc00301.1.g00060.1.sm.mk Zpz_sc00301.1.g00080.1.am.mkhc Zpz_sc00301.1.g00380.1.am.mk Zpz_sc00301.1.g00390.1.am.mk Zpz_sc00301.1.g00400.1.am.mk Zpz_sc00302.1.g00240.1.am.mk Zpz_sc00302.1.g00250.1.am.mk Zpz_sc00302.1.g00260.1.am.mk Zpz_sc00302.1.g00330.1.am.mk Zpz_sc00302.1.g00420.1.sm.mk Zpz_sc00303.1.g00050.1.am.mkhc Zpz_sc00304.1.g00030.1.am.mk Zpz_sc00304.1.g00060.1.sm.mk Zpz_sc00304.1.g00100.1.sm.mk Zpz_sc00304.1.g00300.1.am.mkhc Zpz_sc00304.1.g00430.1.sm.mkhc Zpz_sc00305.1.g00030.1.am.mk Zpz_sc00305.1.g00060.1.am.mk Zpz_sc00306.1.g00040.1.sm.mkhc Zpz_sc00306.1.g00090.1.am.mk
Zpz_sc00306.1.g00120.1.am.mk Zpz_sc00306.1.g00160.1.sm.mk Zpz_sc00306.1.g00200.1.sm.mkhc Zpz_sc00306.1.g00230.1.am.mkhc Zpz_sc00307.1.g00050.1.am.mk Zpz_sc00307.1.g00110.1.am.mk Zpz_sc00307.1.g00180.1.am.mk Zpz_sc00307.1.g00240.1.sm.mk Zpz_sc00307.1.g00300.1.am.mk Zpz_sc00309.1.g00010.1.am.mk Zpz_sc00309.1.g00030.1.sm.mkhc Zpz_sc00309.1.g00040.1.am.mk Zpz_sc00309.1.g00050.1.am.mk Zpz_sc00309.1.g00060.1.sm.mkhc Zpz_sc00309.1.g00130.1.am.mk Zpz_sc00309.1.g00140.1.sm.mkhc Zpz_sc00309.1.g00250.1.am.mk Zpz_sc00309.1.g00500.1.sm.mk Zpz_sc00310.1.g00080.1.sm.mk Zpz_sc00310.1.g00100.1.sm.mk Zpz_sc00310.1.g00190.1.sm.mk Zpz_sc00311.1.g00040.1.sm.mkhc Zpz_sc00311.1.g00190.1.sm.mkhc Zpz_sc00311.1.g00420.1.am.mk Zpz_sc00311.1.g00500.1.am.mk
Zpz_sc00312.1.g00020.1.am.mk Zpz_sc00312.1.g00080.1.am.mk Zpz_sc00312.1.g00270.1.sm.mkhc Zpz_sc00313.1.g00080.1.sm.mkhc Zpz_sc00313.1.g00100.1.sm.mkhc Zpz_sc00313.1.g00180.1.sm.mk Zpz_sc00314.1.g00050.1.sm.mk Zpz_sc00314.1.g00150.1.am.mk Zpz_sc00314.1.g00160.1.sm.mk Zpz_sc00314.1.g00190.1.sm.mk Zpz_sc00314.1.g00240.1.am.mk Zpz_sc00314.1.g00250.1.sm.mkhc Zpz_sc00314.1.g00290.1.sm.mkhc Zpz_sc00314.1.g00300.1.sm.mkhc Zpz_sc00314.1.g00370.1.am.mk Zpz_sc00314.1.g00440.1.sm.mkhc Zpz_sc00314.1.g00460.1.sm.mk Zpz_sc00315.1.g00340.1.sm.mk Zpz_sc00315.1.g00350.1.sm.mk Zpz_sc00315.1.g00380.1.sm.mkhc Zpz_sc00315.1.g00450.1.sm.mkhc Zpz_sc00315.1.g00460.1.sm.mkhc Zpz_sc00316.1.g00060.1.am.mk Zpz_sc00316.1.g00090.1.am.mk Zpz_sc00316.1.g00210.1.am.mk
Zpz_sc00316.1.g00220.1.am.mk Zpz_sc00316.1.g00330.1.am.mk Zpz_sc00316.1.g00450.1.sm.mkhc Zpz_sc00316.1.g00460.1.am.mk Zpz_sc00316.1.g00490.1.am.mk Zpz_sc00317.1.g00110.1.am.mkhc Zpz_sc00317.1.g00120.1.am.mk Zpz_sc00318.1.g00040.1.am.mk Zpz_sc00318.1.g00210.1.sm.mkhc Zpz_sc00319.1.g00040.1.am.mkhc Zpz_sc00319.1.g00090.1.am.mk Zpz_sc00321.1.g00070.1.sm.mk Zpz_sc00322.1.g00060.1.sm.mk Zpz_sc00322.1.g00330.1.sm.mkhc Zpz_sc00322.1.g00340.1.am.mk Zpz_sc00322.1.g00410.1.am.mk Zpz_sc00322.1.g00630.1.sm.mk Zpz_sc00322.1.g00650.1.am.mk Zpz_sc00323.1.g00100.1.sm.mk Zpz_sc00324.1.g00010.1.am.mk Zpz_sc00324.1.g00030.1.am.mk Zpz_sc00326.1.g00080.1.sm.mk Zpz_sc00327.1.g00070.1.sm.mkhc Zpz_sc00327.1.g00110.1.am.mk Zpz_sc00327.1.g00160.1.am.mk
Zpz_sc00327.1.g00170.1.am.mk Zpz_sc00327.1.g00190.1.sm.mk Zpz_sc00328.1.g00040.1.sm.mk Zpz_sc00328.1.g00170.1.am.mk Zpz_sc00329.1.g00100.1.am.mk Zpz_sc00329.1.g00200.1.am.mk Zpz_sc00329.1.g00240.1.am.mk Zpz_sc00329.1.g00270.1.sm.mk Zpz_sc00330.1.g00020.1.am.mk Zpz_sc00330.1.g00140.1.am.mk Zpz_sc00330.1.g00160.1.sm.mk Zpz_sc00330.1.g00180.1.sm.mk Zpz_sc00330.1.g00250.1.am.mk Zpz_sc00331.1.g00150.1.am.mk Zpz_sc00332.1.g00020.1.sm.mkhc Zpz_sc00332.1.g00120.1.sm.mk Zpz_sc00332.1.g00180.1.am.mk Zpz_sc00332.1.g00200.1.sm.mk Zpz_sc00333.1.g00020.1.am.mk Zpz_sc00334.1.g00030.1.am.mk Zpz_sc00334.1.g00040.1.am.mk Zpz_sc00334.1.g00140.1.am.mkhc Zpz_sc00334.1.g00200.1.am.mk Zpz_sc00334.1.g00280.1.sm.mk Zpz_sc00335.1.g00050.1.am.mk
Zpz_sc00335.1.g00080.1.am.mk Zpz_sc00336.1.g00060.1.am.mk Zpz_sc00336.1.g00080.1.am.mkhc Zpz_sc00336.1.g00110.1.sm.mkhc Zpz_sc00336.1.g00140.1.am.mk Zpz_sc00336.1.g00210.1.sm.mkhc Zpz_sc00336.1.g00270.1.sm.mk Zpz_sc00336.1.g00280.1.sm.mkhc Zpz_sc00336.1.g00330.1.am.mk Zpz_sc00336.1.g00340.1.am.mk Zpz_sc00336.1.g00410.1.am.mk Zpz_sc00336.1.g00420.1.sm.mkhc Zpz_sc00337.1.g00090.1.am.mkhc Zpz_sc00337.1.g00160.1.am.mk Zpz_sc00337.1.g00290.1.sm.mkhc Zpz_sc00338.1.g00120.1.sm.mkhc Zpz_sc00338.1.g00170.1.sm.mkhc Zpz_sc00338.1.g00320.1.sm.mk Zpz_sc00339.1.g00060.1.am.mkhc Zpz_sc00339.1.g00100.1.sm.mk Zpz_sc00339.1.g00140.1.sm.mkhc Zpz_sc00339.1.g00170.1.sm.mkhc Zpz_sc00340.1.g00040.1.am.mkhc Zpz_sc00341.1.g00010.1.am.mk Zpz_sc00341.1.g00090.1.am.mkhc
Zpz_sc00341.1.g00210.1.sm.mkhc Zpz_sc00341.1.g00220.1.sm.mk Zpz_sc00341.1.g00310.1.am.mk Zpz_sc00342.1.g00060.1.am.mk Zpz_sc00344.1.g00210.1.sm.mkhc Zpz_sc00344.1.g00230.1.am.mk Zpz_sc00344.1.g00400.1.am.mk Zpz_sc00345.1.g00010.1.am.mk Zpz_sc00346.1.g00190.1.am.mk Zpz_sc00346.1.g00240.1.am.mk Zpz_sc00346.1.g00520.1.am.mk Zpz_sc00346.1.g00530.1.sm.mk Zpz_sc00347.1.g00200.1.am.mk Zpz_sc00347.1.g00210.1.am.mk Zpz_sc00347.1.g00220.1.am.mk Zpz_sc00347.1.g00280.1.am.mk Zpz_sc00348.1.g00130.1.am.mk Zpz_sc00348.1.g00190.1.sm.mkhc Zpz_sc00349.1.g00070.1.am.mk Zpz_sc00349.1.g00110.1.sm.mkhc Zpz_sc00349.1.g00200.1.am.mk Zpz_sc00349.1.g00210.1.am.mk Zpz_sc00350.1.g00210.1.am.mkhc Zpz_sc00350.1.g00220.1.am.mk Zpz_sc00350.1.g00270.1.sm.mk
Zpz_sc00351.1.g00100.1.sm.mkhc Zpz_sc00351.1.g00300.1.am.mk Zpz_sc00351.1.g00340.1.am.mk Zpz_sc00352.1.g00220.1.am.mkhc Zpz_sc00353.1.g00030.1.am.mk Zpz_sc00353.1.g00090.1.am.mk Zpz_sc00354.1.g00020.1.am.mk Zpz_sc00354.1.g00030.1.sm.mkhc Zpz_sc00354.1.g00090.1.am.mk Zpz_sc00355.1.g00040.1.am.mk Zpz_sc00355.1.g00110.1.am.mk Zpz_sc00355.1.g00140.1.sm.mkhc Zpz_sc00355.1.g00150.1.am.mkhc Zpz_sc00355.1.g00170.1.am.mk Zpz_sc00355.1.g00230.1.am.mk Zpz_sc00356.1.g00100.1.am.mk Zpz_sc00356.1.g00440.1.am.mk Zpz_sc00357.1.g00020.1.es.mkhc Zpz_sc00357.1.g00040.1.am.mk Zpz_sc00357.1.g00090.1.am.mk Zpz_sc00357.1.g00270.1.sm.mkhc Zpz_sc00357.1.g00350.1.sm.mkhc Zpz_sc00358.1.g00090.1.sm.mkhc Zpz_sc00358.1.g00100.1.sm.mkhc Zpz_sc00358.1.g00130.1.am.mkhc
Zpz_sc00358.1.g00140.1.am.mk Zpz_sc00358.1.g00300.1.sm.mkhc Zpz_sc00358.1.g00410.1.sm.mkhc Zpz_sc00359.1.g00030.1.am.mk Zpz_sc00359.1.g00040.1.am.mk Zpz_sc00359.1.g00090.1.am.mk Zpz_sc00359.1.g00230.1.am.mk Zpz_sc00360.1.g00020.1.am.mk Zpz_sc00360.1.g00030.1.am.mk Zpz_sc00360.1.g00090.1.am.mkhc Zpz_sc00360.1.g00260.1.am.mk Zpz_sc00360.1.g00270.1.sm.mk Zpz_sc00360.1.g00360.1.sm.mk Zpz_sc00361.1.g00100.1.am.mk Zpz_sc00361.1.g00300.1.am.mk Zpz_sc00362.1.g00030.1.sm.mkhc Zpz_sc00362.1.g00040.1.am.mk Zpz_sc00362.1.g00050.1.am.mk Zpz_sc00362.1.g00060.1.am.mk Zpz_sc00362.1.g00160.1.sm.mk Zpz_sc00362.1.g00170.1.am.mk Zpz_sc00362.1.g00230.1.sm.mkhc Zpz_sc00363.1.g00100.1.sm.mkhc Zpz_sc00363.1.g00180.1.sm.mkhc Zpz_sc00363.1.g00390.1.sm.mk
Zpz_sc00364.1.g00060.1.sm.mk Zpz_sc00364.1.g00070.1.am.mk Zpz_sc00364.1.g00110.1.am.mk Zpz_sc00364.1.g00120.1.sm.mkhc Zpz_sc00365.1.g00010.1.sm.mkhc Zpz_sc00365.1.g00030.1.sm.mkhc Zpz_sc00365.1.g00090.1.am.mk Zpz_sc00365.1.g00140.1.sm.mk Zpz_sc00365.1.g00180.1.sm.mkhc Zpz_sc00365.1.g00230.1.am.mk Zpz_sc00365.1.g00260.1.sm.mk Zpz_sc00365.1.g00290.1.am.mk Zpz_sc00365.1.g00410.1.sm.mk Zpz_sc00366.1.g00060.1.sm.mkhc Zpz_sc00366.1.g00110.1.sm.mkhc Zpz_sc00366.1.g00120.1.am.mkhc Zpz_sc00366.1.g00140.1.am.mk Zpz_sc00366.1.g00320.1.am.mk Zpz_sc00366.1.g00380.1.sm.mkhc Zpz_sc00367.1.g00040.1.sm.mk Zpz_sc00368.1.g00080.1.sm.mkhc Zpz_sc00368.1.g00130.1.am.mk Zpz_sc00368.1.g00150.1.am.mk Zpz_sc00368.1.g00160.1.am.mk Zpz_sc00368.1.g00220.1.am.mk
Zpz_sc00368.1.g00230.1.am.mk Zpz_sc00368.1.g00240.1.sm.mkhc Zpz_sc00368.1.g00310.1.am.mk Zpz_sc00368.1.g00320.1.sm.mkhc Zpz_sc00369.1.g00010.1.sm.mkhc Zpz_sc00369.1.g00050.1.sm.mkhc Zpz_sc00369.1.g00090.1.am.mk Zpz_sc00369.1.g00100.1.sm.mk Zpz_sc00369.1.g00160.1.am.mk Zpz_sc00369.1.g00170.1.es.mkhc Zpz_sc00370.1.g00040.1.am.mk Zpz_sc00370.1.g00080.1.sm.mk Zpz_sc00370.1.g00120.1.sm.mk Zpz_sc00370.1.g00150.1.am.mk Zpz_sc00370.1.g00290.1.sm.mkhc Zpz_sc00371.1.g00180.1.sm.mkhc Zpz_sc00371.1.g00190.1.sm.mk Zpz_sc00371.1.g00260.1.sm.mkhc Zpz_sc00372.1.g00060.1.sm.mkhc Zpz_sc00372.1.g00130.1.sm.mkhc Zpz_sc00372.1.g00180.1.sm.mkhc Zpz_sc00372.1.g00190.1.sm.mkhc Zpz_sc00372.1.g00230.1.am.mk Zpz_sc00372.1.g00240.1.sm.mkhc Zpz_sc00372.1.g00270.1.am.mkhc
Zpz_sc00372.1.g00380.1.sm.mk Zpz_sc00372.1.g00390.1.sm.mkhc Zpz_sc00372.1.g00450.1.sm.mkhc Zpz_sc00373.1.g00010.1.sm.mk Zpz_sc00373.1.g00030.1.am.mk Zpz_sc00373.1.g00040.1.am.mk Zpz_sc00373.1.g00060.1.am.mk Zpz_sc00373.1.g00090.1.am.mk Zpz_sc00373.1.g00300.1.am.mk Zpz_sc00373.1.g00310.1.sm.mkhc Zpz_sc00373.1.g00340.1.sm.mkhc Zpz_sc00373.1.g00380.1.am.mkhc Zpz_sc00373.1.g00390.1.am.mk Zpz_sc00374.1.g00010.1.am.mk Zpz_sc00374.1.g00050.1.am.mk Zpz_sc00374.1.g00170.1.am.mk Zpz_sc00374.1.g00260.1.am.mk Zpz_sc00375.1.g00120.1.sm.mk Zpz_sc00375.1.g00130.1.am.mk Zpz_sc00375.1.g00190.1.am.mk Zpz_sc00375.1.g00450.1.sm.mk Zpz_sc00376.1.g00070.1.sm.mk Zpz_sc00376.1.g00100.1.am.mk Zpz_sc00376.1.g00110.1.sm.mk Zpz_sc00376.1.g00120.1.am.mk
Zpz_sc00377.1.g00040.1.sm.mk Zpz_sc00377.1.g00050.1.sm.mkhc Zpz_sc00377.1.g00070.1.am.mk Zpz_sc00377.1.g00080.1.am.mk Zpz_sc00377.1.g00110.1.sm.mkhc Zpz_sc00377.1.g00260.1.sm.mk Zpz_sc00377.1.g00310.1.am.mk Zpz_sc00377.1.g00320.1.am.mk Zpz_sc00378.1.g00110.1.sm.mkhc Zpz_sc00378.1.g00220.1.am.mk Zpz_sc00379.1.g00320.1.am.mk Zpz_sc00379.1.g00330.1.am.mk Zpz_sc00379.1.g00400.1.am.mk Zpz_sc00380.1.g00060.1.sm.mk Zpz_sc00380.1.g00070.1.am.mk Zpz_sc00380.1.g00110.1.am.mk Zpz_sc00380.1.g00130.1.am.mk Zpz_sc00380.1.g00150.1.am.mkhc Zpz_sc00381.1.g00090.1.sm.mk Zpz_sc00381.1.g00250.1.sm.mkhc Zpz_sc00381.1.g00320.1.am.mk Zpz_sc00382.1.g00120.1.sm.mkhc Zpz_sc00382.1.g00150.1.sm.mk Zpz_sc00382.1.g00310.1.sm.mk Zpz_sc00384.1.g00090.1.sm.mkhc
Zpz_sc00384.1.g00110.1.sm.mk Zpz_sc00384.1.g00150.1.am.mk Zpz_sc00385.1.g00120.1.sm.mk Zpz_sc00385.1.g00140.1.am.mk Zpz_sc00385.1.g00180.1.sm.mk Zpz_sc00385.1.g00410.1.am.mk Zpz_sc00385.1.g00560.1.am.mk Zpz_sc00386.1.g00030.1.am.mk Zpz_sc00386.1.g00060.1.sm.mk Zpz_sc00387.1.g00180.1.am.mk Zpz_sc00387.1.g00190.1.am.mk Zpz_sc00387.1.g00200.1.am.mk Zpz_sc00387.1.g00220.1.am.mk Zpz_sc00388.1.g00020.1.am.mk Zpz_sc00388.1.g00030.1.sm.mk Zpz_sc00388.1.g00120.1.am.mk Zpz_sc00389.1.g00050.1.am.mk Zpz_sc00389.1.g00290.1.am.mk Zpz_sc00389.1.g00320.1.am.mk Zpz_sc00389.1.g00350.1.am.mk Zpz_sc00389.1.g00360.1.am.mkhc Zpz_sc00389.1.g00370.1.sm.mkhc Zpz_sc00389.1.g00380.1.am.mkhc Zpz_sc00390.1.g00030.1.am.mk Zpz_sc00390.1.g00040.1.sm.mk
Zpz_sc00390.1.g00160.1.am.mk Zpz_sc00391.1.g00050.1.sm.mk Zpz_sc00391.1.g00070.1.am.mk Zpz_sc00391.1.g00110.1.am.mk Zpz_sc00391.1.g00220.1.am.mk Zpz_sc00391.1.g00230.1.sm.mkhc Zpz_sc00391.1.g00340.1.sm.mk Zpz_sc00391.1.g00380.1.sm.mk Zpz_sc00392.1.g00040.1.am.mk Zpz_sc00392.1.g00050.1.am.mk Zpz_sc00392.1.g00250.1.am.mk Zpz_sc00392.1.g00260.1.am.mk Zpz_sc00393.1.g00130.1.sm.mk Zpz_sc00393.1.g00140.1.am.mkhc Zpz_sc00393.1.g00180.1.am.mk Zpz_sc00393.1.g00270.1.am.mk Zpz_sc00394.1.g00080.1.sm.mkhc Zpz_sc00395.1.g00340.1.am.mk Zpz_sc00395.1.g00370.1.am.mk Zpz_sc00395.1.g00380.1.am.mkhc Zpz_sc00396.1.g00030.1.am.mk Zpz_sc00397.1.g00040.1.sm.mk Zpz_sc00397.1.g00110.1.sm.mk Zpz_sc00397.1.g00140.1.sm.mkhc Zpz_sc00397.1.g00190.1.sm.mk
Zpz_sc00398.1.g00070.1.am.mk Zpz_sc00398.1.g00140.1.am.mk Zpz_sc00398.1.g00150.1.sm.mkhc Zpz_sc00398.1.g00160.1.am.mk Zpz_sc00398.1.g00170.1.am.mk Zpz_sc00398.1.g00180.1.sm.mk Zpz_sc00398.1.g00190.1.sm.mk Zpz_sc00398.1.g00300.1.am.mk Zpz_sc00398.1.g00340.1.am.mkhc Zpz_sc00399.1.g00050.1.am.mk Zpz_sc00399.1.g00090.1.am.mkhc Zpz_sc00399.1.g00150.1.am.mk Zpz_sc00400.1.g00010.1.am.mk Zpz_sc00401.1.g00020.1.sm.mk Zpz_sc00401.1.g00140.1.am.mk Zpz_sc00401.1.g00160.1.am.mk Zpz_sc00403.1.g00040.1.sm.mkhc Zpz_sc00403.1.g00220.1.sm.mkhc Zpz_sc00403.1.g00250.1.am.mk Zpz_sc00403.1.g00260.1.am.mk Zpz_sc00403.1.g00380.1.am.mkhc Zpz_sc00403.1.g00390.1.am.mk Zpz_sc00404.1.g00060.1.am.mk Zpz_sc00404.1.g00070.1.am.mk Zpz_sc00404.1.g00160.1.am.mk
Zpz_sc00404.1.g00170.1.es.mkhc Zpz_sc00404.1.g00180.1.am.mk Zpz_sc00405.1.g00090.1.am.mk Zpz_sc00405.1.g00200.1.am.mk Zpz_sc00406.1.g00040.1.sm.mk Zpz_sc00406.1.g00130.1.sm.mkhc Zpz_sc00406.1.g00290.1.am.mk Zpz_sc00406.1.g00300.1.sm.mkhc Zpz_sc00407.1.g00150.1.am.mk Zpz_sc00407.1.g00220.1.am.mk Zpz_sc00410.1.g00030.1.sm.mk Zpz_sc00410.1.g00070.1.am.mk Zpz_sc00411.1.g00060.1.sm.mkhc Zpz_sc00411.1.g00150.1.sm.mkhc Zpz_sc00411.1.g00160.1.sm.mkhc Zpz_sc00411.1.g00180.1.es.mkhc Zpz_sc00411.1.g00210.1.sm.mk Zpz_sc00412.1.g00040.1.am.mk Zpz_sc00412.1.g00070.1.sm.mkhc Zpz_sc00412.1.g00110.1.am.mk Zpz_sc00412.1.g00340.1.sm.mkhc Zpz_sc00413.1.g00070.1.sm.mk Zpz_sc00413.1.g00120.1.sm.mk Zpz_sc00413.1.g00160.1.sm.mkhc Zpz_sc00414.1.g00070.1.am.mk
Zpz_sc00414.1.g00290.1.sm.mk Zpz_sc00414.1.g00320.1.am.mk Zpz_sc00415.1.g00020.1.am.mk Zpz_sc00415.1.g00030.1.am.mk Zpz_sc00416.1.g00040.1.sm.mk Zpz_sc00416.1.g00090.1.sm.mk Zpz_sc00416.1.g00150.1.am.mk Zpz_sc00416.1.g00220.1.sm.mkhc Zpz_sc00416.1.g00230.1.am.mkhc Zpz_sc00417.1.g00040.1.sm.mk Zpz_sc00417.1.g00160.1.sm.mkhc Zpz_sc00417.1.g00200.1.sm.mkhc Zpz_sc00418.1.g00010.1.am.mk Zpz_sc00418.1.g00020.1.am.mk Zpz_sc00418.1.g00200.1.am.mkhc Zpz_sc00418.1.g00240.1.am.mkhc Zpz_sc00418.1.g00260.1.sm.mkhc Zpz_sc00418.1.g00280.1.am.mkhc Zpz_sc00418.1.g00300.1.sm.mkhc Zpz_sc00418.1.g00400.1.sm.mkhc Zpz_sc00418.1.g00410.1.sm.mkhc Zpz_sc00419.1.g00020.1.am.mk Zpz_sc00419.1.g00160.1.sm.mk Zpz_sc00420.1.g00020.1.am.mk Zpz_sc00420.1.g00050.1.am.mk
Zpz_sc00420.1.g00130.1.am.mk Zpz_sc00420.1.g00220.1.am.mkhc Zpz_sc00421.1.g00200.1.am.mk Zpz_sc00421.1.g00250.1.am.mk Zpz_sc00422.1.g00090.1.sm.mkhc Zpz_sc00422.1.g00160.1.sm.mkhc Zpz_sc00422.1.g00190.1.am.mk Zpz_sc00422.1.g00370.1.sm.mk Zpz_sc00423.1.g00040.1.sm.mk Zpz_sc00423.1.g00080.1.sm.mk Zpz_sc00423.1.g00110.1.am.mk Zpz_sc00423.1.g00180.1.sm.mk Zpz_sc00423.1.g00250.1.am.mk Zpz_sc00423.1.g00280.1.sm.mk Zpz_sc00423.1.g00320.1.sm.mkhc Zpz_sc00423.1.g00330.1.am.mk Zpz_sc00424.1.g00010.1.am.mk Zpz_sc00424.1.g00020.1.am.mk Zpz_sc00424.1.g00040.1.sm.mkhc Zpz_sc00424.1.g00070.1.am.mk Zpz_sc00425.1.g00090.1.am.mk Zpz_sc00425.1.g00290.1.sm.mkhc Zpz_sc00426.1.g00010.1.am.mk Zpz_sc00426.1.g00040.1.sm.mkhc Zpz_sc00426.1.g00080.1.am.mkhc
Zpz_sc00426.1.g00110.1.am.mkhc Zpz_sc00426.1.g00130.1.sm.mk Zpz_sc00426.1.g00150.1.sm.mkhc Zpz_sc00426.1.g00160.1.sm.mkhc Zpz_sc00426.1.g00240.1.sm.mk Zpz_sc00426.1.g00250.1.sm.mk Zpz_sc00426.1.g00270.1.am.mk Zpz_sc00426.1.g00280.1.am.mk Zpz_sc00426.1.g00320.1.sm.mk Zpz_sc00426.1.g00350.1.sm.mk Zpz_sc00428.1.g00050.1.sm.mkhc Zpz_sc00428.1.g00110.1.sm.mk Zpz_sc00429.1.g00040.1.sm.mkhc Zpz_sc00429.1.g00070.1.sm.mkhc Zpz_sc00429.1.g00140.1.am.mk Zpz_sc00429.1.g00200.1.am.mk Zpz_sc00429.1.g00210.1.am.mk Zpz_sc00429.1.g00310.1.sm.mk Zpz_sc00430.1.g00020.1.am.mk Zpz_sc00430.1.g00100.1.am.mk Zpz_sc00431.1.g00150.1.sm.mk Zpz_sc00431.1.g00160.1.am.mk Zpz_sc00432.1.g00030.1.am.mk Zpz_sc00432.1.g00130.1.sm.mk Zpz_sc00433.1.g00070.1.am.mk
Zpz_sc00433.1.g00180.1.am.mk Zpz_sc00433.1.g00210.1.am.mk Zpz_sc00433.1.g00280.1.sm.mkhc Zpz_sc00434.1.g00250.1.am.mk Zpz_sc00434.1.g00300.1.sm.mkhc Zpz_sc00434.1.g00320.1.am.mk Zpz_sc00434.1.g00380.1.am.mk Zpz_sc00435.1.g00220.1.sm.mk Zpz_sc00435.1.g00260.1.sm.mkhc Zpz_sc00435.1.g00460.1.sm.mkhc Zpz_sc00435.1.g00490.1.am.mk Zpz_sc00436.1.g00020.1.sm.mk Zpz_sc00436.1.g00080.1.es.mkhc Zpz_sc00436.1.g00160.1.sm.mk Zpz_sc00437.1.g00060.1.sm.mk Zpz_sc00438.1.g00050.1.am.mk Zpz_sc00438.1.g00060.1.am.mk Zpz_sc00438.1.g00120.1.am.mk Zpz_sc00438.1.g00140.1.sm.mkhc Zpz_sc00438.1.g00180.1.am.mk Zpz_sc00438.1.g00210.1.sm.mkhc Zpz_sc00438.1.g00220.1.am.mk Zpz_sc00438.1.g00250.1.sm.mk Zpz_sc00438.1.g00290.1.am.mk Zpz_sc00438.1.g00320.1.sm.mk
Zpz_sc00438.1.g00340.1.sm.mk Zpz_sc00438.1.g00350.1.am.mkhc Zpz_sc00438.1.g00420.1.sm.mk Zpz_sc00439.1.g00070.1.sm.mk Zpz_sc00439.1.g00130.1.am.mk Zpz_sc00439.1.g00160.1.am.mk Zpz_sc00440.1.g00010.1.am.mk Zpz_sc00440.1.g00020.1.sm.mkhc Zpz_sc00440.1.g00040.1.sm.mk Zpz_sc00440.1.g00100.1.am.mk Zpz_sc00440.1.g00110.1.am.mk Zpz_sc00440.1.g00170.1.am.mk Zpz_sc00440.1.g00200.1.sm.mkhc Zpz_sc00440.1.g00260.1.am.mk Zpz_sc00441.1.g00040.1.am.mk Zpz_sc00441.1.g00070.1.sm.mkhc Zpz_sc00441.1.g00100.1.am.mk Zpz_sc00441.1.g00150.1.am.mk Zpz_sc00442.1.g00040.1.am.mk Zpz_sc00442.1.g00090.1.sm.mkhc Zpz_sc00442.1.g00100.1.am.mk Zpz_sc00443.1.g00090.1.am.mk Zpz_sc00443.1.g00150.1.sm.mkhc Zpz_sc00443.1.g00160.1.sm.mkhc Zpz_sc00443.1.g00210.1.sm.mk
Zpz_sc00443.1.g00230.1.sm.mkhc Zpz_sc00444.1.g00150.1.am.mk Zpz_sc00444.1.g00180.1.am.mk Zpz_sc00444.1.g00250.1.sm.mk Zpz_sc00444.1.g00260.1.sm.mkhc Zpz_sc00444.1.g00300.1.am.mkhc Zpz_sc00444.1.g00310.1.sm.mkhc Zpz_sc00445.1.g00080.1.sm.mkhc Zpz_sc00445.1.g00200.1.sm.mkhc Zpz_sc00445.1.g00240.1.sm.mkhc Zpz_sc00445.1.g00370.1.am.mk Zpz_sc00446.1.g00200.1.am.mk Zpz_sc00447.1.g00020.1.am.mk Zpz_sc00447.1.g00080.1.sm.mkhc Zpz_sc00448.1.g00120.1.am.mk Zpz_sc00448.1.g00130.1.sm.mkhc Zpz_sc00448.1.g00220.1.sm.mk Zpz_sc00448.1.g00270.1.sm.mkhc Zpz_sc00450.1.g00110.1.am.mk Zpz_sc00450.1.g00130.1.am.mk Zpz_sc00451.1.g00050.1.am.mk Zpz_sc00451.1.g00070.1.sm.mk Zpz_sc00451.1.g00110.1.am.mk Zpz_sc00452.1.g00170.1.sm.mkhc Zpz_sc00452.1.g00340.1.am.mk
Zpz_sc00453.1.g00260.1.am.mkhc Zpz_sc00455.1.g00040.1.sm.mk Zpz_sc00457.1.g00030.1.sm.mkhc Zpz_sc00457.1.g00080.1.sm.mk Zpz_sc00458.1.g00020.1.sm.mk Zpz_sc00458.1.g00060.1.am.mk Zpz_sc00458.1.g00070.1.sm.mkhc Zpz_sc00458.1.g00120.1.am.mkhc Zpz_sc00458.1.g00160.1.sm.mkhc Zpz_sc00459.1.g00040.1.sm.mkhc Zpz_sc00459.1.g00100.1.sm.mkhc Zpz_sc00459.1.g00150.1.sm.mkhc Zpz_sc00459.1.g00160.1.sm.mkhc Zpz_sc00459.1.g00240.1.sm.mkhc Zpz_sc00459.1.g00320.1.am.mk Zpz_sc00460.1.g00040.1.am.mk Zpz_sc00460.1.g00140.1.sm.mkhc Zpz_sc00460.1.g00250.1.am.mk Zpz_sc00461.1.g00040.1.sm.mkhc Zpz_sc00461.1.g00190.1.am.mk Zpz_sc00461.1.g00210.1.am.mkhc Zpz_sc00461.1.g00310.1.am.mk Zpz_sc00461.1.g00320.1.sm.mkhc Zpz_sc00462.1.g00010.1.am.mk Zpz_sc00462.1.g00070.1.am.mkhc
Zpz_sc00463.1.g00130.1.am.mk Zpz_sc00464.1.g00010.1.am.mk Zpz_sc00465.1.g00140.1.sm.mkhc Zpz_sc00465.1.g00260.1.am.mk Zpz_sc00466.1.g00030.1.am.mk Zpz_sc00466.1.g00040.1.es.mkhc Zpz_sc00466.1.g00350.1.am.mk Zpz_sc00466.1.g00430.1.am.mkhc Zpz_sc00467.1.g00070.1.am.mk Zpz_sc00467.1.g00090.1.am.mk Zpz_sc00468.1.g00030.1.am.mk Zpz_sc00468.1.g00040.1.am.mk Zpz_sc00468.1.g00150.1.am.mk Zpz_sc00469.1.g00130.1.sm.mk Zpz_sc00470.1.g00130.1.am.mkhc Zpz_sc00470.1.g00170.1.am.mk Zpz_sc00470.1.g00180.1.am.mk Zpz_sc00470.1.g00190.1.am.mk Zpz_sc00470.1.g00240.1.am.mk Zpz_sc00470.1.g00270.1.sm.mkhc Zpz_sc00470.1.g00350.1.sm.mkhc Zpz_sc00471.1.g00010.1.am.mk Zpz_sc00471.1.g00190.1.am.mk Zpz_sc00471.1.g00360.1.am.mk Zpz_sc00471.1.g00370.1.sm.mkhc
Zpz_sc00472.1.g00160.1.sm.mk Zpz_sc00472.1.g00170.1.am.mk Zpz_sc00472.1.g00240.1.sm.mkhc Zpz_sc00472.1.g00350.1.sm.mk Zpz_sc00475.1.g00070.1.sm.mk Zpz_sc00475.1.g00080.1.sm.mkhc Zpz_sc00475.1.g00110.1.sm.mkhc Zpz_sc00475.1.g00210.1.sm.mk Zpz_sc00475.1.g00280.1.am.mkhc Zpz_sc00476.1.g00090.1.am.mkhc Zpz_sc00476.1.g00180.1.sm.mkhc Zpz_sc00476.1.g00330.1.sm.mkhc Zpz_sc00479.1.g00030.1.am.mk Zpz_sc00480.1.g00100.1.sm.mkhc Zpz_sc00480.1.g00160.1.am.mk Zpz_sc00480.1.g00220.1.am.mk Zpz_sc00480.1.g00280.1.am.mkhc Zpz_sc00481.1.g00060.1.sm.mk Zpz_sc00481.1.g00090.1.sm.mk Zpz_sc00481.1.g00140.1.am.mkhc Zpz_sc00481.1.g00190.1.sm.mkhc Zpz_sc00481.1.g00200.1.am.mk Zpz_sc00481.1.g00210.1.sm.mk Zpz_sc00481.1.g00270.1.sm.mk Zpz_sc00481.1.g00330.1.sm.mk
Zpz_sc00482.1.g00050.1.am.mk Zpz_sc00482.1.g00110.1.am.mk Zpz_sc00482.1.g00210.1.sm.mkhc Zpz_sc00483.1.g00070.1.sm.mkhc Zpz_sc00483.1.g00100.1.am.mkhc Zpz_sc00483.1.g00140.1.sm.mk Zpz_sc00483.1.g00180.1.am.mk Zpz_sc00483.1.g00190.1.am.mk Zpz_sc00483.1.g00200.1.sm.mk Zpz_sc00483.1.g00240.1.sm.mkhc Zpz_sc00483.1.g00270.1.am.mkhc Zpz_sc00483.1.g00340.1.sm.mkhc Zpz_sc00483.1.g00460.1.am.mk Zpz_sc00484.1.g00170.1.am.mk Zpz_sc00484.1.g00190.1.sm.mk Zpz_sc00484.1.g00220.1.am.mk Zpz_sc00484.1.g00230.1.am.mk Zpz_sc00485.1.g00150.1.sm.mkhc Zpz_sc00485.1.g00240.1.am.mk Zpz_sc00485.1.g00280.1.sm.mk Zpz_sc00486.1.g00070.1.sm.mkhc Zpz_sc00486.1.g00170.1.am.mk Zpz_sc00487.1.g00100.1.am.mk Zpz_sc00490.1.g00030.1.am.mk Zpz_sc00490.1.g00070.1.am.mk
Zpz_sc00490.1.g00100.1.sm.mk Zpz_sc00491.1.g00160.1.am.mk Zpz_sc00491.1.g00320.1.sm.mkhc Zpz_sc00491.1.g00330.1.sm.mkhc Zpz_sc00492.1.g00110.1.am.mk Zpz_sc00493.1.g00030.1.sm.mk Zpz_sc00493.1.g00130.1.am.mk Zpz_sc00494.1.g00020.1.am.mk Zpz_sc00495.1.g00050.1.sm.mkhc Zpz_sc00495.1.g00070.1.am.mk Zpz_sc00495.1.g00080.1.sm.mkhc Zpz_sc00495.1.g00190.1.am.mk Zpz_sc00495.1.g00270.1.sm.mk Zpz_sc00495.1.g00290.1.am.mk Zpz_sc00495.1.g00330.1.sm.mk Zpz_sc00495.1.g00390.1.am.mkhc Zpz_sc00495.1.g00460.1.am.mk Zpz_sc00496.1.g00160.1.sm.mk Zpz_sc00496.1.g00260.1.sm.mkhc Zpz_sc00497.1.g00010.1.am.mk Zpz_sc00497.1.g00020.1.sm.mk Zpz_sc00497.1.g00160.1.am.mk Zpz_sc00498.1.g00080.1.am.mkhc Zpz_sc00498.1.g00090.1.am.mk Zpz_sc00499.1.g00010.1.am.mk
Zpz_sc00499.1.g00160.1.am.mk Zpz_sc00499.1.g00250.1.am.mkhc Zpz_sc00499.1.g00290.1.am.mk Zpz_sc00501.1.g00110.1.sm.mk Zpz_sc00501.1.g00240.1.sm.mk Zpz_sc00504.1.g00070.1.am.mk Zpz_sc00505.1.g00070.1.am.mk Zpz_sc00505.1.g00190.1.sm.mkhc Zpz_sc00505.1.g00210.1.am.mk Zpz_sc00507.1.g00070.1.sm.mk Zpz_sc00507.1.g00090.1.am.mk Zpz_sc00508.1.g00020.1.sm.mk Zpz_sc00509.1.g00020.1.sm.mk Zpz_sc00509.1.g00030.1.sm.mk Zpz_sc00509.1.g00040.1.sm.mk Zpz_sc00509.1.g00050.1.am.mk Zpz_sc00509.1.g00110.1.am.mk Zpz_sc00509.1.g00120.1.am.mk Zpz_sc00509.1.g00190.1.am.mk Zpz_sc00509.1.g00210.1.sm.mk Zpz_sc00509.1.g00220.1.am.mk Zpz_sc00509.1.g00270.1.sm.mk Zpz_sc00510.1.g00010.1.es.mkhc Zpz_sc00510.1.g00050.1.am.mk Zpz_sc00510.1.g00120.1.sm.mkhc
Zpz_sc00510.1.g00230.1.am.mkhc Zpz_sc00511.1.g00220.1.sm.mk Zpz_sc00511.1.g00300.1.sm.mk Zpz_sc00512.1.g00030.1.am.mk Zpz_sc00512.1.g00110.1.am.mk Zpz_sc00512.1.g00120.1.sm.mkhc Zpz_sc00513.1.g00010.1.am.mk Zpz_sc00513.1.g00020.1.sm.mk Zpz_sc00513.1.g00050.1.am.mk Zpz_sc00513.1.g00120.1.am.mk Zpz_sc00514.1.g00160.1.sm.mk Zpz_sc00514.1.g00240.1.am.mkhc Zpz_sc00515.1.g00080.1.am.mk Zpz_sc00515.1.g00150.1.am.mk Zpz_sc00516.1.g00010.1.am.mk Zpz_sc00516.1.g00030.1.am.mk Zpz_sc00517.1.g00090.1.sm.mk Zpz_sc00517.1.g00150.1.am.mk Zpz_sc00517.1.g00200.1.sm.mkhc Zpz_sc00518.1.g00070.1.am.mk Zpz_sc00518.1.g00130.1.sm.mkhc Zpz_sc00518.1.g00180.1.am.mk Zpz_sc00519.1.g00020.1.am.mk Zpz_sc00519.1.g00080.1.sm.mk Zpz_sc00521.1.g00180.1.am.mk
Zpz_sc00521.1.g00330.1.sm.mkhc Zpz_sc00521.1.g00410.1.sm.mkhc Zpz_sc00522.1.g00020.1.sm.mk Zpz_sc00522.1.g00050.1.sm.mkhc Zpz_sc00522.1.g00060.1.am.mk Zpz_sc00522.1.g00110.1.sm.mk Zpz_sc00522.1.g00290.1.sm.mk Zpz_sc00522.1.g00320.1.sm.mkhc Zpz_sc00522.1.g00330.1.am.mkhc Zpz_sc00523.1.g00210.1.sm.mk Zpz_sc00523.1.g00280.1.sm.mk Zpz_sc00524.1.g00210.1.am.mk Zpz_sc00524.1.g00270.1.sm.mkhc Zpz_sc00524.1.g00280.1.am.mk Zpz_sc00525.1.g00020.1.sm.mkhc Zpz_sc00525.1.g00100.1.sm.mkhc Zpz_sc00525.1.g00110.1.am.mk Zpz_sc00525.1.g00120.1.sm.mkhc Zpz_sc00526.1.g00100.1.sm.mk Zpz_sc00526.1.g00160.1.sm.mkhc Zpz_sc00526.1.g00210.1.sm.mkhc Zpz_sc00526.1.g00280.1.sm.mk Zpz_sc00527.1.g00060.1.am.mk Zpz_sc00527.1.g00260.1.am.mkhc Zpz_sc00527.1.g00320.1.sm.mk

Regulon: Zpz_sc00060.1.g00790.1.sm.mkhc targets
